Lipoprotein biosynthesis (signal peptide cleavage) in Algisphaera agarilytica

Class: Protein modification. Proteins placed by automatic annotation (unreviewed entries).

Other members. Genes: lspA (HNQ40_000478, A0A7X0LJB5)
